MKRN3: predicted functional interactions
Reactome functional interaction network. Organism: Homo sapiens.

MKRN3 has a predicted functional interaction (classifier score) with MARCHF10 (0.90), MKRN1 (0.93), MKRN2 (0.91), PEX10 (0.90), RNF185 (0.88), UBE2D1 (0.91), UBE2D4 (0.94), UBE2E3 (0.93), UBE2H (0.93), UBE2Q2 (0.89).